Organism: Saccharomyces kudriavzevii IFO 1802. Proteins placed by automatic annotation (unreviewed entries).

Sub-pathway: alpha-D-mannose 1-phosphate from D-fructose 6-phosphate
Step 1 of 2: mannose-6-phosphate isomerase (EC 5.3.1.8). Genes: YER003C (SKUD_181902, J5RQ26)
  D-mannose 6-phosphate = D-fructose 6-phosphate [RHEA:12356]

Sub-pathway: GDP-alpha-D-mannose from alpha-D-mannose 1-phosphate (GTP route)
Step 1 of 1: mannose-1-phosphate guanylyltransferase (EC 2.7.7.13). Genes: YDL055C (SKUD_131202, J6EIA2)
  alpha-D-mannose 1-phosphate + GTP + H(+) = GDP-alpha-D-mannose + diphosphate [RHEA:15229]

Pathway: GDP-alpha-D-mannose biosynthesis (nucleotide-sugar biosynthesis) in Saccharomyces kudriavzevii IFO 1802.
